DTTP biosynthesis in Runella slithyformis DSM 19594

Class: Pyrimidine metabolism. Proteins placed by automatic annotation (unreviewed entries).

Member: thymidylate synthase (EC 2.1.1.45). Genes: thyA (Runsl_5643, A0A7U3ZRA7)
  dUMP + (6R)-5,10-methylene-5,6,7,8-tetrahydrofolate = 7,8-dihydrofolate + dTMP [RHEA:12104]
